A KEGG organism pathway
Organism: Streptococcus parapneumoniae (Prokaryotes > Bacteria > Bacilli > Streptococcus)
Derived from the reference map by orthology, which does not show that the pathway is active here.
Only part of this genome's gene assignments is listed here.

## Interactions and regulation (reference wiring, genes placed by orthology)
  Key: -> activation, -| inhibition, => induced expression, =| repressed expression, --- binding, -+- dissociation, ..> indirect effect, -/- lost interaction, ... state change.
  Bacitracin/Ramoplanin A2/Vancomycin is linked to hk03 (relation type not given)
  hk02 -> rr02 (phosphorylation)
  ciaH -| ciaR
  ciaR => ciaR; ciaH
  comD_1/SP4011_17680 [agrC] -> rr13/comE_1 (phosphorylation)
  comE_2/SP4011_00620 [comE] => comB_1; comC1; comE_2/SP4011_00620 [comE]; comX2_1/comX2_2

## Genes
  glnA (SP4011_17820): glutamine synthetase [K01915; EC 6.3.1.2]
  pstS (SP4011_08020): phosphate transport system substrate-binding protein [K02040]
  dnaA (SP4011_00010): chromosomal replication initiator protein [K02313]
  dltA (SP4011_21510): D-alanine--poly(phosphoribitol) ligase subunit 1 [K03367; EC 6.1.1.13]
  dltB (SP4011_21500): D-alanyl-lipoteichoic acid biosynthesis protein DltB [K03739]
  dltD (SP4011_21480): D-alanine transfer protein [K03740]
  htrA (SP4011_22010): serine protease Do [K04771; EC 3.4.21.107]
  SP4011_16480: D-alanyl-D-alanine carboxypeptidase [K07260; EC 3.4.17.14]
  hk02 (SP4011_09680): two-component system, OmpR family, sensor histidine kinase VicK [K07652; EC 2.7.13.3]
  rr02 (SP4011_09670): two-component system, OmpR family, response regulator VicR [K07668]
  SP4011_17680: two-component system, LytTR family, sensor histidine kinase AgrC [K07706; EC 2.7.13.3]
  comD_1 (SP4011_20770): two-component system, LytTR family, sensor histidine kinase AgrC [K07706; EC 2.7.13.3]
  rr13 (SP4011_17690): two-component system, LytTR family, response regulator AgrA [K07707]
  comE_1 (SP4011_20780): two-component system, LytTR family, response regulator AgrA [K07707]
  hk09 (SP4011_16250): two-component system, sensor histidine kinase YesM [K07718; EC 2.7.13.3]
  hk07 (SP4011_20230): two-component system, sensor histidine kinase YesM [K07718; EC 2.7.13.3]
  hk11 (SP4011_02660): two-component system, NarL family, sensor histidine kinase DesK [K07778; EC 2.7.13.3]
  SP4011_20690: MFS transporter [K08177]
  hk03 (SP4011_18630): two-component system, NarL family, sensor histidine kinase LiaS [K11617; EC 2.7.13.3]
  comB_1 (SP4011_00720): competence factor transport accessory protein ComB [K12293]
  SP4011_00620: two-component system, LytTR family, response regulator ComE [K12295]
  comE_2 (SP4011_21970): two-component system, LytTR family, response regulator ComE [K12295]
  comX2_1 (SP4011_00340): (GenBank) transcriptional regulator [K12296]
  comX2_2 (SP4011_02600): (GenBank) transcriptional regulator [K12296]
  comC1 (SP4011_21990): competence-stimulating peptide [K12415]
  dltC (SP4011_21490): D-alanine--poly(phosphoribitol) ligase subunit 2 [K14188; EC 6.1.1.13]
  ciaH (SP4011_15130): two-component system, OmpR family, sensor histidine kinase CiaH [K14982; EC 2.7.13.3]
  ciaR (SP4011_15140): two-component system, OmpR family, response regulator CiaR [K14983]
  SP4011_06070: DNA-binding response regulator [K19082]

Name of this pathway: Two-component system - Streptococcus parapneumoniae
KEGG pathway spam02020
Class: Environmental Information Processing > Signal transduction
